Regulon: L484_021488 targets
Species: Morus notabilis
Database: PlantRegMap
Method: promoter motif matches that lie in conserved elements or pass the FunTFBS conservation filter

Targets with a functional binding site (FunTFBS) (18):
L484_004987 L484_006704 L484_009157 L484_010158 L484_011972 L484_013854 L484_013958 L484_014814 L484_015629 L484_016910 L484_017651 L484_018253 L484_019760 L484_020161 L484_023364 L484_023365 L484_025225 L484_025417

Targets with a motif in a conserved element (50):
L484_003879, L484_015277, L484_016936, L484_016862, L484_011710, L484_026013, L484_005525, L484_010122, L484_024340, L484_024520, L484_027840, L484_015152, L484_020803, L484_017126, L484_011713, L484_011633, L484_014192, L484_017351, L484_006714, L484_011274, L484_017942, L484_006564, L484_009437, L484_017981, L484_020063,
L484_027838, L484_011839, L484_007188, L484_018989, L484_024339, L484_010147, L484_007518, L484_012391, L484_017583, L484_007287, L484_024168, L484_006679, L484_026615, L484_017256, L484_003992, hypothetical, L484_020403, L484_001287, L484_006039, L484_008943, L484_007771, L484_004740, L484_026402, L484_016083, L484_018197
